9305 (GEMsforTrophicLevels): Arginine and proline metabolism
Organism: Sarcophilus harrisii
100 reactions and 58 genes.

- citrulline + H+ + Pi <-> carbamoyl-phosphate + ornithine in the mitochondria. HMR_3809 (EC 2.1.3.3), encoded by OTC. PMID 12788037, 893420.
- AKG + ornithine <-> glutamate + L-glutamate 5-semialdehyde in the mitochondria. HMR_3807 (EC 2.6.1.13), encoded by OAT. PMID 11465067, 3816496, 6819292.
- glutamate + 2 H+ + NADH <-> H2O + L-glutamate 5-semialdehyde + NAD+ in the mitochondria. HMR_3806 (EC 1.5.1.12), encoded by ALDH4A1. PMID 1286669, 2211729.
- 1-pyrroline-5-carboxylate + H+ + H2O <-> L-glutamate 5-semialdehyde in the mitochondria. HMR_3820 (EC 1.5.1.12), encoded by ALDH4A1. PMID 1286669, 2211729, 8621661.
- ATP + glutamate -> ADP + glutamyl-5-phosphate in the mitochondria. HMR_3895 (EC 2.7.2.11), encoded by ALDH18A1. PMID 10736367, 8761662.
- glutamyl-5-phosphate + H+ + NADPH -> L-glutamate 5-semialdehyde + NADP+ + Pi in the mitochondria. HMR_3897 (EC 1.2.1.41), encoded by ALDH18A1. PMID 10736367, 8761662.
- acetyl-CoA + glutamate -> CoA + H+ + N-acetyl-L-glutamate in the mitochondria. HMR_8416, encoded by NAGS.
- arginine + H2O -> ornithine + urea in the cytosol. HMR_3816 (EC 3.5.3.1), encoded by ARG1 or ARG2. PMID 12055339, 3583682, 743206, 9144563.
- H+ + ornithine -> CO2 + putrescine in the cytosol. HMR_4212 (EC 4.1.1.17), encoded by ODC1 or LOC100926454. PMID 10623504, 15670771, 6853503, 8608396.
- putrescine + S-adenosylmethioninamine -> 5-methylthioadenosine + H+ + spermidine in the cytosol. HMR_4075 (EC 2.5.1.16), encoded by SRM. PMID 2730590, 3109311.
- 5-methylthioadenosine + Pi -> adenine + methylthioribose-1p in the cytosol. HMR_5384 (EC 2.4.2.28), encoded by MTAP. PMID 1903946, 415762, 5378381, 7732755.
- S-adenosylmethioninamine + spermidine -> 5-methylthioadenosine + H+ + spermine in the cytosol. HMR_4077 (EC 2.5.1.16, 2.5.1.22), encoded by SMS or SRM. PMID 2730590, 3109311.
- CoA + H+ + N1-acetylspermine <-> acetyl-CoA + spermine in the cytosol. HMR_6929 (EC 2.3.1.57), encoded by SAT1 or SAT2. PMID 10978316.
- CoA + H+ + N1-acetylspermidine <-> acetyl-CoA + spermidine in the cytosol. HMR_6938 (EC 2.3.1.57), encoded by SAT1 or SAT2. PMID 10978316.
- CoA + H+ + N8-acetylspermidine <-> acetyl-CoA + spermidine in the cytosol. HMR_6940, no gene assigned.
- CoA + H+ + N1,N12-diacetylspermine <-> acetyl-CoA + N1-acetylspermine in the cytosol. HMR_6956, no gene assigned.
- CoA + H+ + N1,N8-diacetylspermidine <-> acetyl-CoA + N1-acetylspermidine in the cytosol. HMR_6960, no gene assigned.
- acetyl-CoA + putrescine -> CoA + H+ + N-acetylputrescine in the cytosol. HMR_8603 (EC 2.3.1.57), encoded by SAT1 or SAT2.
- H2O + N-acetylputrescine + O2 -> H+ + H2O2 + N4-acetylaminobutanal + NH3 in the cytosol. HMR_8604 (EC 1.4.3.4), encoded by LOC100919856 or MAOA or AOC1 or LOC100916389.
- H2O + N4-acetylaminobutanal + NAD+ -> 4-acetamidobutanoate + 2 H+ + NADH in the cytosol. HMR_8605 (EC 1.2.1.3), encoded by ALDH2 or ALDH3A2 or ALDH7A1 or ALDH1B1 or ALDH9A1.
- H2O + N1-acetylspermidine + O2 -> acetamidopropanal + H2O2 + putrescine in the cytosol. HMR_6961 (EC 1.5.3.13, 1.5.3.16), encoded by PAOX or SMOX. PMID 11454677, 9359869.
- H2O + O2 + putrescine -> 4-aminobutanal + H+ + H2O2 + NH3 in the cytosol. HMR_8606 (EC 1.4.3.22), encoded by AOC1.
- H2O + N1-acetylspermine + O2 -> acetamidopropanal + H2O2 + spermidine in the cytosol. HMR_6958 (EC 1.5.3.13, 1.5.3.16), encoded by PAOX or SMOX. PMID 11454677, 9359869.
- H2O + O2 + spermidine -> H+ + H2O2 + NH3 + spermidine monoaldehyde 1 in the cytosol. HMR_6941 (EC 1.4.3.6, 1.4.3.21, 1.4.3.22), encoded by AOC1 or LOC100916389. PMID 10047787, 7040832.
- H2O + O2 + spermidine monoaldehyde 1 -> H+ + H2O2 + NH3 + spermidine dialdehyde in the cytosol. HMR_6947 (EC 1.4.3.6, 1.4.3.21, 1.4.3.22), encoded by AOC1 or LOC100916389. PMID 7040832, 10047787.
- H2O + NAD+ + spermidine monoaldehyde 1 -> 2 H+ + NADH + putreanine in the cytosol. HMR_6953 (EC 1.2.1.-), encoded by FAR2 or ALDH8A1 or FAR1. PMID 7040832, 10047787.
- H2O + O2 + spermidine -> H+ + H2O2 + NH3 + spermidine monoaldehyde 2 in the cytosol. HMR_6944 (EC 1.4.3.6, 1.4.3.21, 1.4.3.22), encoded by AOC1 or LOC100916389. PMID 7040832, 10047787.
- H2O + O2 + spermidine monoaldehyde 2 -> H+ + H2O2 + NH3 + spermidine dialdehyde in the cytosol. HMR_6950 (EC 1.4.3.6, 1.4.3.21, 1.4.3.22), encoded by AOC1 or LOC100916389. PMID 10047787, 7040832.
- H2O + NAD+ + spermidine monoaldehyde 2 -> 2 H+ + isoputreanine + NADH in the cytosol. HMR_6954 (EC 1.2.1.-), encoded by FAR2 or ALDH8A1 or FAR1. PMID 7040832, 10047787.
- dehydrospermidine + H+ + NADH <-> NAD+ + spermidine in the cytosol. HMR_6965 (EC 2.5.1.46), encoded by DHPS. PMID 9188485.
- 1,3-diaminopropane + deoxyhypusine <-> lysine + spermidine in the cytosol. HMR_6967 (EC 2.5.1.46), encoded by DHPS. PMID 9188485.
- H2O + O2 + spermine -> H+ + H2O2 + NH3 + spermine monoaldehyde in the cytosol. HMR_6931 (EC 1.4.3.6, 1.4.3.21, 1.4.3.22), encoded by AOC1 or LOC100916389. PMID 7040832, 10047787.
- H2O + O2 + spermine monoaldehyde -> H+ + H2O2 + NH3 + spermine dialdehyde in the cytosol. HMR_6934 (EC 1.4.3.6, 1.4.3.21, 1.4.3.22), encoded by AOC1 or LOC100916389. PMID 10047787, 7040832.
- 2 H+ + NADH + spermic acid 1 <-> H2O + NAD+ + spermine monoaldehyde in the cytosol. HMR_6973 (EC 1.2.1.-), encoded by FAR2 or ALDH8A1 or FAR1. PMID 10047787, 7040832.
- H2O + N-acetylornithine <-> acetate + ornithine in the cytosol. HMR_8425 (EC 3.5.1.14), encoded by ACY1.
- arginine + H2O -> citrulline + H+ + NH3 in the cytosol. HMR_3832 (EC 3.5.3.6), no gene assigned.
- CO2 + H2O -> H+ + HCO3- in the mitochondria. HMR_3956 (EC 4.2.1.1), encoded by CA5A or CA5B.
- H+ + SAM -> CO2 + S-adenosylmethioninamine in the cytosol. HMR_4073 (EC 4.1.1.50), encoded by AMD1. PMID 1764068.
- arginine + H+ + NADPH + O2 <-> H2O + N-(omega)-hydroxyarginine + NADP+ in the cytosol. HMR_4190 (EC 1.14.13.39), encoded by ENSSHAG00000008403 or NOS2 or NOS3. PMID 11125020, 7515853.
- 2 N-(omega)-hydroxyarginine + NADPH + 2 O2 -> 2 citrulline + H+ + 2 H2O + NADP+ + 2 NO in the cytosol. HMR_3993 (EC 1.14.13.39), encoded by ENSSHAG00000008403 or NOS2 or NOS3.
- arginine + H+ -> agmatine + CO2 in the mitochondria. HMR_4191 (EC 4.1.1.19), encoded by LOC105749810. PMID 10800966, 14738999.
- agmatine + H2O -> putrescine + urea in the mitochondria. HMR_4424 (EC 3.5.3.11), encoded by AGMAT. PMID 11804860, 14648699.
- H+ + ornithine -> CO2 + putrescine in the extracellular. L-Ornithine Carboxy-Lyase (Putrescine-Forming) (EC 4.1.1.17), encoded by ODC1 or LOC100926454. PMID 10623504, 15670771, 6853503, 8608396.
- H2O + O2 + putrescine -> 4-aminobutanal + H+ + H2O2 + NH3 in the extracellular. HMR_4423 (EC 1.4.3.10, 1.4.3.6), encoded by AOC1 or LOC100916389. PMID 12072962, 15795708, 17006978, 6403048.
- creatine + H+ + SAH <-> guanidinoacetate + SAM in the cytosol. HMR_4583 (EC 2.1.1.2), encoded by GAMT. PMID 11165387, 12969151, 13192118, 15465786, 8547310.
- H2O + O2 + spermine -> H+ + H2O2 + NH3 + spermine monoaldehyde in the extracellular. HMR_6932 (EC 1.4.3.6, 1.4.3.21, 1.4.3.22), encoded by AOC1 or LOC100916389. PMID 7040832, 10047787.
- H2O + O2 + spermine monoaldehyde -> H+ + H2O2 + NH3 + spermine dialdehyde in the extracellular. HMR_6935 (EC 1.4.3.6, 1.4.3.21, 1.4.3.22), encoded by AOC1 or LOC100916389. PMID 10047787, 7040832.
- H2O + O2 + spermidine -> H+ + H2O2 + NH3 + spermidine monoaldehyde 1 in the extracellular. HMR_6942 (EC 1.4.3.6, 1.4.3.21, 1.4.3.22), encoded by AOC1 or LOC100916389. PMID 10047787, 7040832.
- H2O + O2 + spermidine monoaldehyde 1 -> H+ + H2O2 + NH3 + spermidine dialdehyde in the extracellular. HMR_6948 (EC 1.4.3.6, 1.4.3.21, 1.4.3.22), encoded by AOC1 or LOC100916389. PMID 7040832, 10047787.
- H2O + O2 + spermidine -> H+ + H2O2 + NH3 + spermidine monoaldehyde 2 in the extracellular. HMR_6945 (EC 1.4.3.6, 1.4.3.21, 1.4.3.22), encoded by AOC1 or LOC100916389. PMID 7040832, 10047787.
- H2O + O2 + spermidine monoaldehyde 2 -> H+ + H2O2 + NH3 + spermidine dialdehyde in the extracellular. HMR_6951 (EC 1.4.3.6, 1.4.3.21, 1.4.3.22), encoded by AOC1 or LOC100916389. PMID 10047787, 7040832.
- 1-pyrroline + H2O <-> 4-aminobutanal in the mitochondria. HMR_6955 (EC 2.6.1.82), no gene assigned. PMID 7040832, 10047787.
- 4-aminobutanal + H2O + NADP+ -> 4-aminobutyrate + 2 H+ + NADPH in the mitochondria. HMR_4605 (EC 1.2.1.3), encoded by ALDH2 or ALDH3A2 or ALDH7A1 or ALDH1B1 or ALDH9A1. PMID 10467734, 11790142, 4817964, 8155713, 8645224, 8786138.
- CoA + H+ + N1,N12-diacetylspermine <-> acetyl-CoA + N1-acetylspermine in the peroxisome. HMR_6957, no gene assigned.
- CoA + H+ + N1-acetylspermine <-> acetyl-CoA + spermine in the peroxisome. HMR_6930 (EC 2.3.1.57), encoded by SAT1 or SAT2. PMID 10978316.
- CoA + H+ + N1-acetylspermidine <-> acetyl-CoA + spermidine in the peroxisome. HMR_6939 (EC 2.3.1.57), encoded by SAT1 or SAT2. PMID 10978316.
- H2O + O2 + spermidine -> H+ + H2O2 + NH3 + spermidine monoaldehyde 1 in the peroxisome. HMR_6943 (EC 1.4.3.6, 1.4.3.21, 1.4.3.22), encoded by AOC1 or LOC100916389. PMID 10047787, 7040832.
- H2O + O2 + spermidine monoaldehyde 1 -> H+ + H2O2 + NH3 + spermidine dialdehyde in the peroxisome. HMR_6949 (EC 1.4.3.6, 1.4.3.21, 1.4.3.22), encoded by AOC1 or LOC100916389. PMID 7040832, 10047787.
- H2O + O2 + spermidine -> H+ + H2O2 + NH3 + spermidine monoaldehyde 2 in the peroxisome. HMR_6946 (EC 1.4.3.6, 1.4.3.21, 1.4.3.22), encoded by AOC1 or LOC100916389. PMID 7040832, 10047787.
- H2O + O2 + spermidine monoaldehyde 2 -> H+ + H2O2 + NH3 + spermidine dialdehyde in the peroxisome. HMR_6952 (EC 1.4.3.6, 1.4.3.21, 1.4.3.22), encoded by AOC1 or LOC100916389. PMID 10047787, 7040832.
- H2O + O2 + spermine -> H+ + H2O2 + NH3 + spermine monoaldehyde in the peroxisome. HMR_6933 (EC 1.4.3.6, 1.4.3.21, 1.4.3.22), encoded by AOC1 or LOC100916389. PMID 7040832, 10047787.
- H2O + O2 + spermine monoaldehyde -> H+ + H2O2 + NH3 + spermine dialdehyde in the peroxisome. HMR_6936 (EC 1.4.3.6, 1.4.3.21, 1.4.3.22), encoded by AOC1 or LOC100916389. PMID 10047787, 7040832.
- H2O + N1-acetylspermine + O2 -> acetamidopropanal + H2O2 + spermidine in the peroxisome. HMR_6959 (EC 1.5.3.13, 1.5.3.16), encoded by PAOX or SMOX. PMID 11454677, 9359869.
- H2O + N1,N12-diacetylspermine + O2 -> acetamidopropanal + H2O2 + N1-acetylspermidine in the cytosol. HMR_6963 (EC 1.5.3.13, 1.5.3.16), encoded by PAOX or SMOX. PMID 11454677, 9359869.
- H2O + N1,N12-diacetylspermine + O2 -> acetamidopropanal + H2O2 + N1-acetylspermidine in the peroxisome. HMR_6964 (EC 1.5.3.13, 1.5.3.16), encoded by PAOX or SMOX. PMID 11454677, 9359869.
- H2O + N1-acetylspermidine + O2 -> acetamidopropanal + H2O2 + putrescine in the peroxisome. HMR_6962 (EC 1.5.3.13, 1.5.3.16), encoded by PAOX or SMOX. PMID 11454677, 9359869.
- 1,3-diaminopropane + 1-pyrroline <-> dehydrospermidine in the cytosol. HMR_6966 (EC 2.5.1.46), encoded by DHPS. PMID 9188485.
- arginine + H2O -> ornithine + urea in the mitochondria. HMR_8426 (EC 3.5.3.1), encoded by ARG1 or ARG2.
- ADP + creatine-phosphate + H+ <-> ATP + creatine in the mitochondria. HMR_8427 (EC 2.7.3.2), encoded by CKM or ENSSHAG00000003724 or CKMT1A or CKMT2 or CKB.
- creatine-phosphate -> creatinine + Pi in the cytosol. HMR_8431, no gene assigned.
- FAD + sarcosine + THF -> 5,10-methylene-THF + FADH2 + glycine in the mitochondria. HMR_8432 (EC 1.5.8.3), encoded by SARDH.
- D-proline + O2 -> 1-pyrroline-2-carboxylate + H+ + H2O2 in the cytosol. HMR_8608 (EC 1.4.3.3), encoded by DAO.
- 2,3-diketo-5-methylthiopentyl-1-phosphate + H2O + O2 -> 4-methylthio-2-oxobutanoic acid + formate + 2 H+ + Pi in the cytosol. 2, 3-Diketo-5-Methylthio-1-Phosphopentane Degradation Reaction, no gene assigned. PMID 2543672.
- 4-methylthio-2-oxobutanoic acid + glutamine + 2 H+ -> glutamate + methionine in the cytosol. HMR_8607, no gene assigned.
- O2 + D-proline -> H+ + H2O2 + 1-pyrroline-2-carboxylate in the peroxisome. D-Proline Oxidase, Perixosomal (EC 1.4.3.3), encoded by DAO. PMID 16141519.
- H2O + NAD+ + N4-acetylaminobutanal -> 2 H+ + NADH + 4-acetamidobutanoate in the mitochondria. N4-Acetylaminobutanal:NAD+ Oxidoreductase, Mitochondrial (EC 1.5.1.12), encoded by ALDH2 or ALDH1B1 or ALDH4A1.
- O2 + AKG + proline -> CO2 + succinate + trans-4-hydroxy-L-proline in the endoplasmic reticulum. L-Proline, 2-Oxoglutarate:Oxygen Oxidoreductase (4-Hydroxylating), Endoplasmatic Reticulum (EC 1.14.11.2), encoded by (P4HA1 and P4HB) or (P4HA2 and P4HB). PMID 12714038, 2543975, 3034602.
- arginine + 2 NADPH + 2 O2 -> citrulline + 2 H2O + 2 NADP+ + NO in the cytosol. L-Arginine, NADPH:Oxygen Oxidoreductase (Nitric-Oxide-Forming) (EC 1.14.13.39), encoded by ENSSHAG00000008403 or NOS2 or NOS3. PMID 11125020, 7515853.
- AKG + L-erythro-4-hydroxyglutamate -> glutamate + 4-hydroxy-2-oxoglutarate in the cytosol. L-Erythro-4-Hydroxyglutamate:2-Oxoglutarate Aminotransferase (EC 2.6.1.1), encoded by GOT1. PMID 13948827.
- 1-pyrroline-5-carboxylate + H+ + H2O <-> L-glutamate 5-semialdehyde in the cytosol. HMR_3819 (EC 1.5.1.12), encoded by ALDH4A1.
- 1-pyrroline-5-carboxylate + 2 H+ + NADPH -> NADP+ + proline in the cytosol. HMR_3833 (EC 1.5.1.2), encoded by PYCR1 or PYCR2 or LOC100925611 or PYCR3. PMID 12514185, 2722838, 3768405, 6250440.
- AKG + O2 + proline -> CO2 + succinate + trans-4-hydroxy-L-proline in the cytosol. HMR_4776 (EC 1.14.11.2), encoded by P4HA2 or P4HA3 or P4HA1.
- NAD+ + trans-4-hydroxy-L-proline -> 2 H+ + L-1-pyrroline-3-hydroxy-5-carboxylate + NADH in the cytosol. HMR_4778 (EC 1.5.1.2), encoded by PYCR1 or PYCR2 or LOC100925611 or PYCR3. PMID 12514185, 3768405, 6250440, 675382.
- NADP+ + trans-4-hydroxy-L-proline -> 2 H+ + L-1-pyrroline-3-hydroxy-5-carboxylate + NADPH in the cytosol. HMR_4780 (EC 1.5.1.2), encoded by PYCR1 or PYCR2 or LOC100925611 or PYCR3. PMID 12514185, 3768405, 6250440, 675382.
- FAD + proline -> 1-pyrroline-5-carboxylate + FADH2 + H+ in the cytosol. HMR_8610 (EC 1.5.99.8), encoded by PRODH2.
- 1-pyrroline-5-carboxylate + 2 H+ + NADH -> NAD+ + proline in the cytosol. HMR_3835 (EC 1.5.1.2), encoded by PYCR1 or PYCR2 or LOC100925611 or PYCR3. PMID 12376638, 12514185, 16730026, 3768405, 6250440, 9003320.
- 1-pyrroline-5-carboxylate + 2 H+ + NADH -> NAD+ + proline in the mitochondria. HMR_3837 (EC 1.5.1.2), encoded by PYCR1 or PYCR2 or LOC100925611 or PYCR3.
- 1-pyrroline-5-carboxylate + H+ + ubiquinol <-> proline + ubiquinone in the mitochondria. HMR_3838 (EC 1.5.99.8), encoded by PRODH2. PMID 18506409.
- AKG + O2 + proline -> CO2 + succinate + trans-4-hydroxy-L-proline in the mitochondria. L-Proline, 2-Oxoglutarate:Oxygen Oxidoreductase (4-Hydroxylating) (EC 1.14.11.2), encoded by P4HA2 or P4HA3 or P4HA1.
- NAD+ + trans-4-hydroxy-L-proline -> 2 H+ + L-1-pyrroline-3-hydroxy-5-carboxylate + NADH in the mitochondria. HMR_4779 (EC 1.5.1.2), encoded by PYCR1 or PYCR2 or LOC100925611 or PYCR3. PMID 12514185, 3768405, 6250440, 675382.
- 2 H2O + L-1-pyrroline-3-hydroxy-5-carboxylate + NAD+ -> H+ + L-erythro-4-hydroxyglutamate + NADH in the mitochondria. HMR_4784 (EC 1.5.1.12), encoded by ALDH4A1. PMID 1286669, 15535970, 2211729.
- AKG + L-erythro-4-hydroxyglutamate -> 4-hydroxy-2-oxoglutarate + glutamate in the mitochondria. HMR_4786 (EC 2.6.1.1, 2.6.1.23), encoded by GOT2 or GOT1.
- 4-hydroxy-2-oxoglutarate -> glyoxalate + pyruvate in the mitochondria. HMR_4787 (EC 4.1.3.16), encoded by HOGA1.
- 2 H+ + L-erythro-4-hydroxyglutamate + NADH <-> H2O + L-4-hydroxyglutamate semialdehyde + NAD+ in the mitochondria. HMR_8097 (EC 1.5.1.12), encoded by ALDH4A1.
- H+ + H2O + L-1-pyrroline-3-hydroxy-5-carboxylate <-> L-4-hydroxyglutamate semialdehyde in the mitochondria. HMR_8096 (EC 1.5.1.12), encoded by ALDH4A1.
- L-erythro-4-hydroxyglutamate + OAA -> 4-hydroxy-2-oxoglutarate + aspartate in the mitochondria. HMR_8098 (EC 2.6.1.21), encoded by GOT2.
- 2 H2O + L-1-pyrroline-3-hydroxy-5-carboxylate + NADP+ -> H+ + L-erythro-4-hydroxyglutamate + NADPH in the mitochondria. HMR_4785 (EC 1.5.1.12), encoded by ALDH4A1. PMID 1286669, 2211729.
- NADP+ + trans-4-hydroxy-L-proline -> 2 H+ + L-1-pyrroline-3-hydroxy-5-carboxylate + NADPH in the mitochondria. HMR_4781 (EC 1.5.1.2), encoded by PYCR1 or PYCR2 or LOC100925611 or PYCR3. PMID 12514185, 3768405, 6250440, 675382.
- FAD + proline -> 1-pyrroline-5-carboxylate + FADH2 + H+ in the mitochondria. HMR_8611 (EC 1.5.99.8), encoded by PRODH2.
- 1-pyrroline-5-carboxylate + 2 H+ + NADPH -> NADP+ + proline in the mitochondria. HMR_8609 (EC 1.5.1.2), encoded by PYCR1 or PYCR2 or LOC100925611 or PYCR3.

Genes: ALDH4A1, OAT, OTC, ARG1, ARG2, PYCR1, PYCR2, LOC100925611, PYCR3, PRODH2, ALDH18A1, CA5A, CA5B, ENSSHAG00000008403, NOS2, NOS3, AMD1, SRM, SMS, LOC105749810, ODC1, LOC100926454, AOC1, LOC100916389, AGMAT, GAMT, ALDH2, ALDH3A2, ALDH7A1, ALDH1B1, ALDH9A1, P4HA2, P4HA3, P4HA1, GOT2, GOT1, HOGA1, MTAP, SAT1, SAT2, FAR2, ALDH8A1, FAR1, PAOX, SMOX, DHPS, NAGS, ACY1, CKM, ENSSHAG00000003724, CKMT1A, CKMT2, CKB, SARDH, LOC100919856, MAOA, DAO, P4HB